DTDP-L-rhamnose biosynthesis in Bacteroides xylanisolvens

Class: Carbohydrate biosynthesis. Proteins placed by automatic annotation (unreviewed entries).

Member: dTDP-4-dehydrorhamnose 3,5-epimerase (EC 5.1.3.13). Genes: rfbC (GA574_27865, A0A1Y4V5J6)
  dTDP-4-dehydro-6-deoxy-alpha-D-glucose = dTDP-4-dehydro-beta-L-rhamnose [RHEA:16969]
Member: dTDP-4-dehydrorhamnose reductase (EC 1.1.1.133). Genes: rfbD (GA574_17740, A0A174EFH3), GA574_14125 (A0A7J5P272)
  dTDP-beta-L-rhamnose + NADP(+) = dTDP-4-dehydro-beta-L-rhamnose + NADPH + H(+) [RHEA:21796]
